# Nonribosomal peptide structures - Bombilactobacillus folatiphilus
KEGG pathway bfp01054
Organism: Bombilactobacillus folatiphilus (Prokaryotes > Bacteria > Bacilli > Bombilactobacillus)
The steps and any description are KEGG's general ones. This genome's genes are matched to them by orthology.
Class: Metabolism > Metabolism of terpenoids and polyketides

## Genes
  MOO45_07595: amino acid racemase [K01779; EC 5.1.1.13]

## Compounds on the reference map, across all species
L-Serine; Viomycin; Bleomycin B2; Microcystin LR; Gramicidin S; Pristinamycin IA; Mycosubtilin; Tyrocidine; Fengycin; Surfactin; Lichenysin D; Iturin A; Bacillomycin D; Syringomycin; Bacitracin A; Aminomalonyl-[acp]; Colibactin
